# Pentose phosphate pathway - Methylobacterium mesophilicum
KEGG pathway mmes00030
Organism: Methylobacterium mesophilicum (Prokaryotes > Bacteria > Alphaproteobacteria > Methylobacterium)
Genes are placed on KEGG's reference pathway by orthology. The organism may not use every step.
Class: Metabolism > Carbohydrate metabolism

The pentose phosphate pathway is a process of glucose turnover that produces NADPH as reducing equivalents and pentoses as essential parts of nucleotides. There are two different phases in the pathway. One is irreversible oxidative phase in which glucose-6P is converted to ribulose-5P by oxidative decarboxylation, and NADPH is generated. The other is reversible non-oxidative phase in which phosphorylated sugars are interconverted to generate xylulose-5P, ribulose-5P, and ribose-5P. Phosphoribosyl pyrophosphate (PRPP) formed from ribose-5P is an activated compound used in the biosynthesis of histidine and purine/pyrimidine nucleotides. This pathway map also shows the Entner-Doudoroff pathway where 6-P-gluconate is dehydrated and then cleaved into pyruvate and glyceraldehyde-3P.

## Pentose phosphate pathway (Pentose phosphate cycle) (module M00004, complete in this genome)
1. beta-D-Glucose 6-phosphate => D-Glucono-1,5-lactone 6-phosphate. beta-D-Glucose 6-phosphate + NADP+ <=> D-Glucono-1,5-lactone 6-phosphate + NADPH + H+ (R02736, EC 1.1.1.363, 1.1.1.49). Catalysed by glucose-6-phosphate 1-dehydrogenase: MMSR116_05540, zwf (MMSR116_10175). Alternatively: beta-D-Glucose 6-phosphate + NAD+ <=> D-Glucono-1,5-lactone 6-phosphate + NADH + H+ (R10907, EC 1.1.1.363). Catalysed by glucose-6-phosphate 1-dehydrogenase: MMSR116_05540, zwf.
2. D-Glucono-1,5-lactone 6-phosphate => 6-Phospho-D-gluconate. D-Glucono-1,5-lactone 6-phosphate + H2O <=> 6-Phospho-D-gluconate (R02035, EC 3.1.1.31). Catalysed by 6-phosphogluconolactonase: pgl (MMSR116_20150); 6-phosphogluconolactonase: MMSR116_12355.
3. 6-Phospho-D-gluconate => D-Ribulose 5-phosphate. 6-Phospho-D-gluconate + NADP+ <=> D-Ribulose 5-phosphate + CO2 + NADPH + H+ (R01528, EC 1.1.1.44). Catalysed by 6-phosphogluconate dehydrogenase: gnd (MMSR116_20155). Alternatively: 6-Phospho-D-gluconate + NAD+ <=> D-Ribulose 5-phosphate + CO2 + NADH + H+ (R10221, EC 1.1.1.343). Catalysed by 6-phosphogluconate dehydrogenase: gnd.
4. D-Ribulose 5-phosphate <=> D-Xylulose 5-phosphate (R01529, EC 5.1.3.1). Catalysed by ribulose-phosphate 3-epimerase: MMSR116_30485.
5. From the product of step 3: D-Ribulose 5-phosphate <=> D-Ribose 5-phosphate. D-Ribose 5-phosphate <=> D-Ribulose 5-phosphate (R01056, EC 5.3.1.6). Catalysed by ribose 5-phosphate isomerase A: rpiA (MMSR116_06830).
6. D-Ribose 5-phosphate + D-Xylulose 5-phosphate <=> Sedoheptulose 7-phosphate + D-Glyceraldehyde 3-phosphate. Sedoheptulose 7-phosphate + D-Glyceraldehyde 3-phosphate <=> D-Ribose 5-phosphate + D-Xylulose 5-phosphate (R01641, EC 2.2.1.1). Catalysed by transketolase: tkt (MMSR116_02270), MMSR116_02285, MMSR116_02290, tkt (MMSR116_20165), MMSR116_28490, MMSR116_28495.
7. Sedoheptulose 7-phosphate + D-Glyceraldehyde 3-phosphate <=> D-Erythrose 4-phosphate + D-Fructose 6-phosphate (R08575, EC 2.2.1.2). Catalysed by transaldolase / glucose-6-phosphate isomerase: MMSR116_20160.
8. D-Erythrose 4-phosphate + D-Xylulose 5-phosphate <=> D-Fructose 6-phosphate + D-Glyceraldehyde 3-phosphate. D-Fructose 6-phosphate + D-Glyceraldehyde 3-phosphate <=> D-Erythrose 4-phosphate + D-Xylulose 5-phosphate (R01067, EC 2.2.1.1). Catalysed by transketolase: tkt, MMSR116_02285, MMSR116_02290, MMSR116_28490, MMSR116_28495.
9. D-Fructose 6-phosphate <=> alpha-D-Glucose 6-phosphate. alpha-D-Glucose 6-phosphate <=> D-Fructose 6-phosphate (R13199, EC 5.3.1.9). Catalysed by transaldolase / glucose-6-phosphate isomerase: MMSR116_20160.
10. alpha-D-Glucose 6-phosphate <=> beta-D-Glucose 6-phosphate (R02739, EC 5.3.1.9). Catalysed by transaldolase / glucose-6-phosphate isomerase: MMSR116_20160.

## Entner-Doudoroff pathway, glucose-6P => glyceraldehyde-3P + pyruvate (module M00008, complete in this genome)
1. beta-D-Glucose 6-phosphate => D-Glucono-1,5-lactone 6-phosphate. Reaction R02736 (MMSR116_05540, zwf), as in step 1 of module M00004.
2. D-Glucono-1,5-lactone 6-phosphate => 6-Phospho-D-gluconate. Reaction R02035 (pgl, MMSR116_12355), as in step 2 of module M00004.
3. 6-Phospho-D-gluconate => 2-Dehydro-3-deoxy-6-phospho-D-gluconate. 6-Phospho-D-gluconate <=> 2-Dehydro-3-deoxy-6-phospho-D-gluconate + H2O (R02036, EC 4.2.1.12). Catalysed by phosphogluconate dehydratase: MMSR116_12425.
4. 2-Dehydro-3-deoxy-6-phospho-D-gluconate <=> D-Glyceraldehyde 3-phosphate + Pyruvate (R05605, EC 4.1.2.14). Catalysed by 2-dehydro-3-deoxyphosphogluconate aldolase / (4S)-4-hydroxy-2-oxoglutarate aldolase: eda (MMSR116_12430).

## Further reactions
D-Fructose 1,6-bisphosphate <=> D-Glyceraldehyde 3-phosphate. D-Fructose 1,6-bisphosphate <=> Glycerone phosphate + D-Glyceraldehyde 3-phosphate (R01068, EC 4.1.2.13). Catalysed by fructose-bisphosphate aldolase, class II: MMSR116_07160; fructose-bisphosphate aldolase, class I: MMSR116_25345.
D-Ribose 5-phosphate <=> 5-Phospho-alpha-D-ribose 1-diphosphate. ATP + D-Ribose 5-phosphate <=> AMP + 5-Phospho-alpha-D-ribose 1-diphosphate (R01049, EC 2.7.6.1). Catalysed by ribose-phosphate pyrophosphokinase: MMSR116_04125.
2-Dehydro-3-deoxy-D-gluconate => 2-Dehydro-3-deoxy-6-phospho-D-gluconate. ATP + 2-Dehydro-3-deoxy-D-gluconate <=> ADP + 2-Dehydro-3-deoxy-6-phospho-D-gluconate (R01541, EC 2.7.1.45). Catalysed by 2-dehydro-3-deoxygluconokinase: MMSR116_01230.
D-Xylulose 5-phosphate => D-Glyceraldehyde 3-phosphate. D-Xylulose 5-phosphate + Orthophosphate <=> Acetyl phosphate + D-Glyceraldehyde 3-phosphate + H2O (R01621, EC 4.1.2.9). Catalysed by xylulose-5-phosphate/fructose-6-phosphate phosphoketolase: MMSR116_09170.
D-Fructose 1,6-bisphosphate => D-Fructose 6-phosphate. D-Fructose 1,6-bisphosphate + H2O <=> D-Fructose 6-phosphate + Orthophosphate (R00762, EC 3.1.3.11). Catalysed by fructose-1,6-bisphosphatase I: MMSR116_30470; fructose-1,6-bisphosphatase II / sedoheptulose-1,7-bisphosphatase: glpX (MMSR116_00185).
alpha-D-Glucose 6-phosphate <=> beta-D-Fructose 6-phosphate (R02740, EC 5.3.1.9). Catalysed by transaldolase / glucose-6-phosphate isomerase: MMSR116_20160.
D-Gluconic acid => 6-Phospho-D-gluconate. ATP + D-Gluconic acid <=> ADP + 6-Phospho-D-gluconate (R01737, EC 2.7.1.12). Catalysed by gluconokinase: MMSR116_25970.
D-Glycerate => 2-Phospho-D-glycerate. D-Glycerate + ATP <=> 2-Phospho-D-glycerate + ADP (R08572, EC 2.7.1.165). Catalysed by glycerate 2-kinase: MMSR116_07305.
D-Glucono-1,5-lactone => D-Gluconic acid. D-Glucono-1,5-lactone + H2O <=> D-Gluconic acid (R01519, EC 3.1.1.17). Catalysed by gluconolactonase: MMSR116_06450, MMSR116_06470, MMSR116_11665, MMSR116_12600, MMSR116_23590, MMSR116_27920.
alpha-D-Ribose 1-phosphate <=> D-Ribose 5-phosphate (R01057, EC 5.4.2.2, 5.4.2.7). Catalysed by phosphoglucomutase: MMSR116_23125; phosphopentomutase: MMSR116_21880.
beta-D-Glucose <=> D-Glucono-1,5-lactone. beta-D-Glucose + NAD+ <=> D-Glucono-1,5-lactone + NADH + H+ (R01520, EC 1.1.1.47). Catalysed by glucose 1-dehydrogenase: MMSR116_23025.
beta-D-Glucose <=> D-Glucono-1,5-lactone. beta-D-Glucose + NADP+ <=> D-Glucono-1,5-lactone + NADPH + H+ (R01521, EC 1.1.1.47). Catalysed by glucose 1-dehydrogenase: MMSR116_23025.
2-Deoxy-D-ribose 1-phosphate <=> 2-Deoxy-D-ribose 5-phosphate (R02749, EC 5.4.2.7). Catalysed by phosphopentomutase: MMSR116_21880.
2-Deoxy-D-ribose 5-phosphate <=> D-Glyceraldehyde 3-phosphate. 2-Deoxy-D-ribose 5-phosphate <=> D-Glyceraldehyde 3-phosphate + Acetaldehyde (R01066, EC 4.1.2.4). Catalysed by deoxyribose-phosphate aldolase: deoC (MMSR116_10080).
D-Ribose 1,5-bisphosphate => 5-Phospho-alpha-D-ribose 1-diphosphate. D-Ribose 1,5-bisphosphate + ATP <=> 5-Phospho-alpha-D-ribose 1-diphosphate + ADP (R06836, EC 2.7.4.23). Catalysed by ribose 1,5-bisphosphokinase: phnN (MMSR116_10475).

## Compounds on the reference map, across all species
Pyruvate; D-Glucose; D-Fructose 6-phosphate; D-Ribose 5-phosphate; D-Glyceraldehyde 3-phosphate; 5-Phospho-alpha-D-ribose 1-diphosphate; D-Ribose; 3-Phospho-D-glycerate; D-Glucono-1,5-lactone; D-Ribulose 5-phosphate; 2-Dehydro-3-deoxy-D-gluconate; beta-D-Glucose; D-Xylulose 5-phosphate; D-Gluconic acid; D-Glycerate; D-Erythrose 4-phosphate; 6-Phospho-D-gluconate; D-Fructose 1,6-bisphosphate; D-Glyceraldehyde; alpha-D-Ribose 1-phosphate; 2-Phospho-D-glycerate; alpha-D-Glucose 6-phosphate; 2-Deoxy-D-ribose 1-phosphate; 2-Deoxy-D-ribose 5-phosphate; D-Ribose 1,5-bisphosphate; beta-D-Glucose 6-phosphate; D-Ribulose 1,5-bisphosphate; 6-Phospho-2-dehydro-D-gluconate; D-Glucono-1,5-lactone 6-phosphate; Deoxyribose; Sedoheptulose; 2-Amino-2-deoxy-D-gluconate; 2-Dehydro-3-deoxy-6-phospho-D-gluconate; Sedoheptulose 7-phosphate; D-arabino-Hex-3-ulose 6-phosphate; 2-Keto-D-gluconic acid; D-Glucosaminate-6-phosphate

## Modules complete in this genome
Pentose phosphate pathway (Pentose phosphate cycle) (M00004)
PRPP biosynthesis, ribose-5P => PRPP (M00005)
Pentose phosphate pathway, oxidative phase, glucose-6P => ribulose-5P (M00006)
Pentose phosphate pathway, non-oxidative phase, fructose-6P => ribose-5P (M00007)
Entner-Doudoroff pathway, glucose-6P => glyceraldehyde-3P + pyruvate (M00008)

## Related pathways
Glycolysis / Gluconeogenesis; Pentose and glucuronate interconversions; Galactose metabolism; Purine metabolism; Pyrimidine metabolism; Histidine metabolism; Glyoxylate and dicarboxylate metabolism; Vitamin B6 metabolism
